Anaplerotic Reactions in Cytophaga aurantiaca DSM 3654
Subsystem of EMBL GEMs Cytophaga aurantiaca DSM 3654, a genome-scale metabolic model of Cytophaga aurantiaca DSM 3654. It holds 4 reactions and 6 genes.
The model file names no subsystems; reactions are grouped by the subsystem or pathway that their identifiers have in BiGG, VMH, KEGG or MetaCyc, so a group may be only a fragment of its pathway.

reaction | equation | compartment | EC | gene rule | PMID
ME2: Malic enzyme (NADP) | L-Malate + Nicotinamide adenine dinucleotide phosphate → CO2 + Nicotinamide adenine dinucleotide phosphate - reduced + Pyruvate | cytosol | 1.1.1.40 | WP_018341417.1 | -
PPA: Inorganic diphosphatase | H2O + Diphosphate → H+ + 2 Phosphate | cytosol | 3.6.1.1 | WP_018342062.1 or WP_018342599.1 or WP_026209674.1 or WP_033417427.1 | -
PPA2: Inorganic triphosphatase | H2O + Inorganic triphosphate → H+ + Phosphate + Diphosphate | cytosol | 3.6.1.25 | WP_018342062.1 or WP_018342599.1 or WP_026209674.1 | -
PPC: Phosphoenolpyruvate carboxylase | CO2 + H2O + Phosphoenolpyruvate → H+ + Oxaloacetate + Phosphate | cytosol | 4.1.1.31 | WP_018344640.1 | -